MapMan bin: Cell cycle organisation > DNA replication > preinitiation > DNA topoisomerase (TOP1)
Species: Vaccinium macrocarpon
Database: MapMan bin assignment (PLAZA 5.0)
Identifier: 13.2.1.5
Parent bin: Cell cycle organisation > DNA replication > preinitiation

Genes assigned to this bin (3):
- vmacro11579
- vmacro09681
- vmacro22991
